Ubiquinone and other terpenoid-quinone biosynthesis - Salinibacterium sp. dk2585
KEGG pathway sald00130
Organism: Salinibacterium sp. dk2585 (Prokaryotes > Bacteria > Actinomycetota > Salinibacterium)
Derived from the reference map by orthology, which does not show that the pathway is active here.
Class: Metabolism > Metabolism of cofactors and vitamins

Menaquinone biosynthesis, chorismate (+ polyprenyl-PP) => menaquinol (module M00116, partly present)
(1) Chorismate <=> Isochorismate (R01717, EC 5.4.4.2). Catalysed by menaquinone-specific isochorismate synthase: FVA74_12775.
(2) Isochorismate => 2-Succinyl-5-enolpyruvyl-6-hydroxy-3-cyclohexene-1-carboxylate. Isochorismate + 2-Oxoglutarate <=> 2-Succinyl-5-enolpyruvyl-6-hydroxy-3-cyclohexene-1-carboxylate + CO2 (R08165, EC 2.2.1.9). Catalysed by 2-succinyl-5-enolpyruvyl-6-hydroxy-3-cyclohexene-1-carboxylate synthase: menD (FVA74_12780).
(3) 2-Succinyl-5-enolpyruvyl-6-hydroxy-3-cyclohexene-1-carboxylate => (1R,6R)-6-Hydroxy-2-succinylcyclohexa-2,4-diene-1-carboxylate. Reaction R08166. No gene is listed for this step.
(4) (1R,6R)-6-Hydroxy-2-succinylcyclohexa-2,4-diene-1-carboxylate => 2-Succinylbenzoate. 2-Succinylbenzoate + H2O <=> (1R,6R)-6-Hydroxy-2-succinylcyclohexa-2,4-diene-1-carboxylate (R04031, EC 4.2.1.113). Catalysed by o-succinylbenzoate synthase: FVA74_12810.
(5) 2-Succinylbenzoate => 2-Succinylbenzoyl-CoA. ATP + 2-Succinylbenzoate + CoA <=> AMP + Diphosphate + 2-Succinylbenzoyl-CoA (R04030, EC 6.2.1.26). Catalysed by o-succinylbenzoate---CoA ligase: FVA74_00510.
(6) 2-Succinylbenzoyl-CoA <=> 1,4-Dihydroxy-2-naphthoyl-CoA. 2-Succinylbenzoyl-CoA <=> 1,4-Dihydroxy-2-naphthoyl-CoA + H2O (R07263, EC 4.1.3.36). Catalysed by naphthoate synthase: FVA74_12800.
(7) 1,4-Dihydroxy-2-naphthoyl-CoA => 1,4-Dihydroxy-2-naphthoate. Reaction R07262. No gene is listed for this step.
(8) 1,4-Dihydroxy-2-naphthoate + all-trans-Polyprenyl diphosphate => Demethylmenaquinol. all-trans-Polyprenyl diphosphate + 1,4-Dihydroxy-2-naphthoate <=> Demethylmenaquinol + Diphosphate + CO2 (R10757, EC 2.5.1.74). Catalysed by 1,4-dihydroxy-2-naphthoate polyprenyltransferase: FVA74_12795.
(9) Demethylmenaquinol => Menaquinol. Demethylmenaquinol + S-Adenosyl-L-methionine <=> Menaquinol + S-Adenosyl-L-homocysteine (R09736, EC 2.1.1.163). Catalysed by demethylmenaquinone methyltransferase / 2-methoxy-6-polyprenyl-1,4-benzoquinol methylase: ubiE (FVA74_12770).

Further reactions
  2-Methoxy-6-all-trans-polyprenyl-1,4-benzoquinol => 5-Methoxy-2-methyl-3-(all-trans-polyprenyl)benzene-1,4-diol. S-Adenosyl-L-methionine + 2-Methoxy-6-all-trans-polyprenyl-1,4-benzoquinol <=> S-Adenosyl-L-homocysteine + 5-Methoxy-2-methyl-3-(all-trans-polyprenyl)benzene-1,4-diol (R09737, EC 2.1.1.201). Catalysed by demethylmenaquinone methyltransferase / 2-methoxy-6-polyprenyl-1,4-benzoquinol methylase: ubiE.
  Phylloquinone => Phylloquinol. Phylloquinone + NADH + H+ <=> Phylloquinol + NAD+ (R03816, EC 1.6.5.2). Catalysed by NAD(P)H dehydrogenase (quinone): FVA74_00515; NAD(P)H dehydrogenase (quinone): FVA74_07765.
  Menaquinone => Menaquinol. Menaquinone + H+ + NADH <=> Menaquinol + NAD+ (R02964, EC 1.6.5.2). Catalysed by NAD(P)H dehydrogenase (quinone): FVA74_00515; NAD(P)H dehydrogenase (quinone): FVA74_07765.
  2-Polyprenyl-6-methoxy-1,4-benzoquinone + S-Adenosyl-L-methionine <=> 2-Polyprenyl-3-methyl-6-methoxy-1,4-benzoquinone + S-Adenosyl-L-homocysteine (R08774). Catalysed by demethylmenaquinone methyltransferase / 2-methoxy-6-polyprenyl-1,4-benzoquinol methylase: ubiE.
